Lipoprotein biosynthesis (signal peptide cleavage) in Floricoccus tropicus

Class: Protein modification. Proteins placed by automatic annotation (unreviewed entries).

Other members. Genes: lspA (BG261_01975, A0A1E8GM87)
